EMBL GEMs Nitrincola nitratireducens AK23, a genome-scale metabolic model of Nitrincola nitratireducens AK23: subsystems with one or two reactions
The model file names no subsystems; reactions are grouped by the subsystem or pathway that their identifiers have in BiGG, VMH, KEGG or MetaCyc, so a group may be only a fragment of its pathway.

Benzoate degradation
1. 3-oxoadipyl-CoA thiolase (3OXCOAT), EC 2.3.1.174
   Coenzyme A + 3-Oxoadipyl-CoA -> Acetyl-CoA + Succinyl-CoA  (cytosol)
   Genes: WP_036509110.1 or WP_036514266.1 or WP_036514758.1

Urea cycle and metabolism of amino groups
1. 4-Aminobutyraldehyde:NAD+ oxidoreductase (4ABUTD), EC 1.2.1.3
   4-Aminobutanal + H2O + Nicotinamide adenine dinucleotide phosphate -> 4-Aminobutanoate + 2 H+ + Nicotinamide adenine dinucleotide phosphate - reduced  (cytosol)
   Genes: WP_051514459.1

Aminosugars metabolism
1. Phosphoacetylglucosamine mutase (ACGAMPM), EC 5.4.2.3
   N-Acetyl-D-glucosamine 6-phosphate <-> N-Acetyl-D-glucosamine 1-phosphate  (cytosol)

Thiamine metabolism
1. 4 amino 5 hydroxymethyl 2 methylpyrimidine synthetase (AHMMPS)
   5-amino-1-(5-phospho-D-ribosyl)imidazole + 2 H+ -> 4-Amino-5-hydroxymethyl-2-methylpyrimidine + Glycolaldehyde + Phosphate  (cytosol)

Coenzymes and prosthetic groups
1. 4 amino 5 hydroxymethyl 2 methylpyrimidine synthetase (AHMMPS_1)
   5-amino-1-(5-phospho-D-ribosyl)imidazole + H2O -> 4-Amino-5-hydroxymethyl-2-methylpyrimidine + Glycolaldehyde + 0.5 O2 + Phosphate  (cytosol)

TCA cycle
1. Pyruvate dehydrogenase (dihydrolipoamide dehydrogenase) reversible (PDHcr), EC 1.8.1.4
   Nicotinamide adenine dinucleotide + Dihydrolipoamide -> H+ + Nicotinamide adenine dinucleotide - reduced + Lipoamide  (cytosol)
   Genes: WP_036507098.1
2. Oxoglutarate dehydrogenase (lipoamide) (AKGDa), EC 1.2.4.2
   2-Oxoglutarate + H+ + Lipoamide <-> CO2 + S Succinyldihydrolipoamide  (cytosol)
   Genes: WP_081763681.1

Redox Metabolism
1. Peroxidase (multiple substrates) (PRDX), EC 1.11.1.7
   Hydrogen peroxide + Methanol -> Formaldehyde + 2 H2O  (cytosol)
   Genes: WP_089503650.1
2. Aldehyde dehydrogenase  formaldehyde  NAD (ALDD1), EC 1.2.1.46
   Formaldehyde + H2O + Nicotinamide adenine dinucleotide -> Formate + 2 H+ + Nicotinamide adenine dinucleotide - reduced  (cytosol)
   Genes: WP_089503601.1

Phenylalanine, tyrosine and tryptophan biosynthesis
1. Anthranilate synthase 2 (ANS2), EC 4.1.3.27
   Chorismate + Ammonium -> Anthranilate + H+ + H2O + Pyruvate  (cytosol)
   Genes: WP_036510829.1 and WP_036510832.1

Glycine, serine and threonine metabolism
1. Betaine-aldehyde dehydrogenase (BETALDHx), EC 1.2.1.8
   Betaine aldehyde + H2O + Nicotinamide adenine dinucleotide -> Glycine betaine + 2 H+ + Nicotinamide adenine dinucleotide - reduced  (cytosol)
   Genes: WP_036509734.1
2. SER AL (SER_AL), EC 4.3.1.19
   L-Serine -> H+ + Pyruvate + Ammonia  (cytosol)
   Genes: WP_036511841.1

Alternate Carbon and Nitrogen source, Amines and Polyamines Metabolism
1. Betaine-aldehyde dehydrogenase (BETALDHy), EC 1.2.1.8
   Betaine aldehyde + H2O + Nicotinamide adenine dinucleotide phosphate -> Glycine betaine + 2 H+ + Nicotinamide adenine dinucleotide phosphate - reduced  (cytosol)
   Genes: WP_036509734.1

Aromatic Compound degradation
1. Benzoylsuccinyl-CoA thiolase (BSCT)
   Coenzyme A + 4 H+ + O-Succinylbenzoyl-CoA <-> Succinyl-CoA + Benzoyl-CoA  (cytosol)
2. Succinyl:benzoate CoA transferase (SUCBZT1)
   4 H+ + Succinyl-CoA + Benzoate <-> Succinate + Benzoyl-CoA  (cytosol)

Other Amino Acid Metabolism
1. Choline dehydrogenase (CHOLD), EC 1.1.1.1
   Choline + Nicotinamide adenine dinucleotide -> Betaine aldehyde + H+ + Nicotinamide adenine dinucleotide - reduced  (cytosol)
   Genes: WP_036509732.1 or WP_036510141.1

Amino Acid Metabolism
1. Carboxyspermidine dehydrogenase (CSPMDDH), EC 1.5.1.43
   L-Aspartate 4-semialdehyde + H+ + Nicotinamide adenine dinucleotide phosphate - reduced + Putrescine -> H2O + Nicotinamide adenine dinucleotide phosphate + Carboxyspermidine  (cytosol)
   Genes: WP_036509971.1
2. Carboxynorspermidine decarboxylase (CSPMDDC), EC 4.1.1.96
   H+ + Carboxyspermidine -> CO2 + Spermidine  (cytosol)

Pyrimidine metabolism
1. DCTP deaminase (DCTPD2), EC 3.5.4.13
   CTP + H+ + H2O -> Ammonium + UTP  (cytosol)
   Genes: WP_036512261.1

Purine metabolism
1. Deoxyguanosine kinase (DGNSK), EC 2.7.1.113, 2.7.1.145, 2.7.1.74
   ATP + Deoxyguanosine -> ADP + DGMP + H+  (cytosol)
2. Gnnuc (GNNUC), EC 3.2.2.8
   Guanosine + H2O -> Guanine + D-Ribose  (cytosol)

Riboflavin metabolism
1. GTP cyclohydrolase II (GTPCII)
   GTP + 3 H2O -> Formate + 2 H+ + Diphosphate + 2 5 Diamino 6 hydroxy 4 5 phosphoribosylamino pyrimidine  (cytosol)
   Genes: WP_036512069.1 or WP_036512081.1
2. Diaminohydroxyphosphoribosylaminopyrimidine deaminase (DHPPDA)
   H+ + H2O + 2 5 Diamino 6 hydroxy 4 5 phosphoribosylamino pyrimidine -> 5-Amino-6-(5'-phosphoribosylamino)uracil + Ammonium  (cytosol)
   Genes: WP_036512065.1

Valine, leucine and isoleucine degradation
1. 3-hydroxyacyl-CoA dehydratase (3-hydroxyisobutyryl-CoA) (mitochondria) (ECOAH12), EC 4.2.1.17
   H2O + 2-Methylprop-2-enoyl-CoA -> (S)-3-Hydroxyisobutyryl-CoA  (cytosol)

Fatty acid synthesis
1. Fatty acid biosynthesis (n-C20:0) (FASC200ACP)
   3 H+ + Malonyl-[acyl-carrier protein] + 2 Nicotinamide adenine dinucleotide phosphate - reduced + Octadecanoyl-ACP (n-C18:0ACP) -> Acyl carrier protein + CO2 + H2O + 2 Nicotinamide adenine dinucleotide phosphate + Eicosanoyl-ACP (n-C20:0)  (cytosol)

Fructose and mannose metabolism
1. D Fructose 1 phosphate D glyceraldehyde 3 phosphate lyase (FBA2), EC 4.1.2.13
   D-Fructose 1-phosphate <-> Dihydroxyacetone phosphate + D-Glyceraldehyde  (cytosol)
2. Mannose 1 phosphate guanylyltransferase (MAN1PT), EC 2.7.7.13
   GTP + H+ + D-Mannose 1-phosphate -> GDP-D-mannose + Diphosphate  (cytosol)
   Genes: WP_036506301.1 or WP_036513253.1

Wood Ljungadhl Pathway
1. Formate Dehydrogenase(Ferredoxin dependent) (FDH7)
   CO2 + H+ + Ferredoxin (reduced form 4:2) -> Formate + Ferredoxin (oxidized form 4:2)  (cytosol)
   Genes: WP_036509704.1
2. 5,10-methylenetetrahydrofolate reductase (Ferredoxin) Electron bifurcating (MTHFR5)
   H+ + 5,10-Methylenetetrahydrofolate + 2 Nicotinamide adenine dinucleotide - reduced + Ferredoxin (oxidized form 4:2) <-> 5-Methyltetrahydrofolate + 2 Nicotinamide adenine dinucleotide + Ferredoxin (reduced form 4:2)  (cytosol)

Phosphate and sulfur
1. FMN dependent monooxygenase  taurine (FDMO4_1)
   O2 + Taurine + Flavin mononucleotide reduced -> FMN + H+ + H2O + Sulfite + Aminoacetaldehyde  (cytosol)
2. Sulfite reductase  NADPH2 (SULR_1), EC 1.8.1.2
   4 H+ + 3 Nicotinamide adenine dinucleotide phosphate - reduced + Sulfite -> 3 H2O + Hydrogen sulfide + 3 Nicotinamide adenine dinucleotide phosphate  (cytosol)
   Genes: WP_036511323.1

Iron uptake and metabolism
1. Flavodoxin reductase (NADPH) (FLDR2)
   2 Flavodoxin semi oxidized + Nicotinamide adenine dinucleotide phosphate - reduced -> 2 Flavodoxin reduced + H+ + Nicotinamide adenine dinucleotide phosphate  (cytosol)
   Genes: WP_036508686.1 and WP_036512227.1

Galactose metabolism
1. Beta-glucuronidase (tryptophanyl) (GLCAASE3)
   H2O + Tryptophanyl-beta-D-glucuronide -> D-Glucuronate + H+ + L-Tryptophan  (cytosol)
2. Glucuronosyltransferase (tryptophanyl) (GLCURT)
   L-Tryptophan + UDP-D-glucuronate <-> UDP + Tryptophanyl-beta-D-glucuronide  (cytosol)

Glyoxylate and dicarboxylate metabolism
1. Glycolate oxidase (GLYCTO1), EC 1.1.3.15
   Glycolate + O2 -> Glyoxylate + Hydrogen peroxide  (cytosol)
   Genes: WP_036510150.1 or (WP_036509461.1 and WP_036509463.1 and WP_081763767.1)
2. Glyoxylate oxidase (GLXO1)
   Glyoxylate + H2O + Nicotinamide adenine dinucleotide -> 2 H+ + Nicotinamide adenine dinucleotide - reduced + Oxalate  (cytosol)
   Genes: WP_051514459.1 or WP_089503601.1

Glycerolipid metabolism
1. D-Glyceraldehyde dehydrogenase (GLYALDDr), EC 1.2.1.3
   D-Glyceraldehyde + H2O + Nicotinamide adenine dinucleotide -> (R)-Glycerate + 2 H+ + Nicotinamide adenine dinucleotide - reduced  (cytosol)
   Genes: WP_051514459.1 or WP_089503601.1

Calvin cycle/Pentose phosphate pathway
1. Glyoxalase I; Ni-dependent (GLYOX_1), EC 4.4.1.5
   (R)-S-Lactoylglutathione <-> Reduced glutathione + Methylglyoxal  (cytosol)
   Genes: WP_036508422.1

Glutathione metabolism
1. Glutathione peridoxase (GTHPi), EC 1.11.1.9
   2 Reduced glutathione + Hydrogen peroxide -> Oxidized glutathione + 2 H2O  (cytosol)
   Genes: WP_036506902.1
2. Glutathione hydralase (periplasmic) (GTHRDH_syn), EC 3.4.19, 3.4.19.13
   Reduced glutathione + H2O -> Cys-Gly + L-Glutamate  (cytosol)

Butanoate metabolism
1. HCO3 equilibration reaction (HCO3E), EC 4.2.1.1
   CO2 + H2O <-> H+ + Bicarbonate  (cytosol)
   Genes: WP_036512050.1 (can also be spontaneous)

Tyrosine metabolism
1. 2-hydroxyhepta-2,4-diene-1,7-dioate isomerase (HHDDI)
   2-Hydroxyhepta-2-4-dienedioate <-> 2-Oxohept-3-ene-1,7-dioate  (cytosol)
   Genes: WP_036507957.1 or WP_036507962.1
2. 2-oxo-hept-3-ene-1,7-dioate hydratase (OHEDH), EC 4.2.1.-
   H2O + 2-Oxohept-3-ene-1,7-dioate -> 2,4-Dihydroxyhept-2-enedioate  (cytosol)
   Genes: WP_036507969.1

Terpenoid backbone biosynthesis
1. Hydroxymethylglutaryl-CoA lyase (HMGL), EC 4.1.3.4
   Hydroxymethylglutaryl CoA -> Acetoacetate + Acetyl-CoA  (cytosol)
   Genes: WP_036513659.1

Central Metabolism
1. Inositol 2-dehydrogenase (INS2D), EC 1.1.1.18
   Myo-Inositol + Nicotinamide adenine dinucleotide -> H+ + Nicotinamide adenine dinucleotide - reduced + 2-Inosose  (cytosol)
   Genes: WP_036508926.1 or WP_036512548.1

Channel-type facilitator
1. Potassium transport out via proton antiport (Kt3r)
   Potassium [cytosol] + H+ [extracellular space] -> H+ [cytosol] + Potassium [extracellular space]
   Genes: WP_036506600.1 or WP_036506607.1 or WP_036506609.1 or WP_036506611.1 or WP_036509552.1 or WP_036509564.1

Nucleotide Metabolism
1. 5-Methylcytosine aminohydrolase (MCSNAH), EC 3.5.4.1
   H+ + H2O + 5-Methylcytosine <-> Ammonium + Thymine  (cytosol)

Inositol phosphate metabolism
1. Myo Inositol 1 phosphate synthase (MI1PS), EC 5.5.1.4
   D-Glucose 6-phosphate -> 1D-myo-Inositol 1-phosphate  (cytosol)

Inositol Metabolism
1. Methylmalonate-semialdehyde dehydrogenase (malonic semialdehyde) (MMSAD3), EC 1.2.1.27
   Coenzyme A + Malonate semialdehyde + Nicotinamide adenine dinucleotide -> Acetyl-CoA + CO2 + Nicotinamide adenine dinucleotide - reduced  (cytosol)
   Genes: WP_036508916.1

Starch and sucrose metabolism
1. Maltose phosphorylase (MPL), EC 2.4.1.8
   Maltose + Phosphate -> D-Glucose + Beta D Glucose 1 phosphate  (cytosol)

Other
1. Ammomnium proton dissociation (NH3c)
   H+ + Ammonia <-> Ammonium  (cytosol)
   Genes: none (spontaneous)

Biomass and maintenance functions
1. Nucleoside-triphosphatase (ATP) (NTP1), EC 3.6.4.9
   ATP + H2O -> ADP + H+ + Phosphate  (cytosol)
   Genes: WP_036510258.1 or WP_051514677.1 or WP_081763931.1
2. ATP maintenance requirement (ATPM), EC 3.6.1.15, 3.6.1.3, 3.6.1.5
   ATP + H2O -> ADP + H+ + Phosphate  (cytosol)
   Genes: none (spontaneous)

Nitrite metabolism
1. NTRARz
   Nitrate + Reduced thioredoxin -> H2O + Nitrite + Oxidized thioredoxin  (cytosol)
   Genes: WP_036513955.1

Gluconeogenesis
1. Pyruvate dehydrogenase (lipoamide) (PDHa), EC 1.2.4.1
   H+ + Pyruvate + Lipoamide -> CO2 + S-Acetyldihydrolipoamide  (cytosol)
   Genes: WP_036509630.1
2. Pyruvate dehydrogenase (dihydrolipoamide) reversible (PDHbr), EC 2.3.1.12
   Coenzyme A + S-Acetyldihydrolipoamide <-> Acetyl-CoA + Dihydrolipoamide  (cytosol)
   Genes: WP_036509454.1

Respiration
1. Polyphosphate kinase (PPK2r)
   ATP + Diphosphate -> ADP + Inorganic triphosphate  (cytosol)
   Genes: WP_036506405.1 or WP_051514464.1
2. Polyphosphate kinase (PPKr)
   ATP + Phosphate -> ADP + Diphosphate  (cytosol)
   Genes: WP_036506405.1

CoA Biosynthesis
1. 4'-Phosphopantothenate:L-cysteine ligase (PPNCL3), EC 6.3.2.5
   D-4'-Phosphopantothenate + ATP + L-Cysteine -> N-((R)-4-Phosphopantothenoyl)-L-cysteine + AMP + H+ + Diphosphate  (cytosol)

Nucleotides
1. Sulfate adenylyltransferase (SADT), EC 2.7.7.4
   ATP + H+ + Sulfate -> Adenosine 5'-phosphosulfate + Diphosphate  (cytosol)
   Genes: WP_036510386.1 and WP_036510389.1

Oxidoreduction of electron transfer metabolites
1. Succinyl-coA reductase (NADPH) (SSCOARy), EC 1.2.1.76
   H+ + Nicotinamide adenine dinucleotide phosphate - reduced + Succinyl-CoA <-> Coenzyme A + Nicotinamide adenine dinucleotide phosphate + Succinic semialdehyde  (cytosol)
   Genes: WP_036506840.1

SUCC transport
1. Succinate transport via ABC system (SUCCabc)
   ATP [cytosol] + H2O [cytosol] + Succinate [extracellular space] -> ADP [cytosol] + H+ [cytosol] + Phosphate [cytosol] + Succinate [cytosol]
   Genes: WP_036506625.1

Cofactor and Prosthetic Group Metabolism
1. Hydrogen peroxide reductase (thioredoxin) (THIORDXi), EC 1.11.1.16
   Hydrogen peroxide + Reduced thioredoxin -> 2 H2O + Oxidized thioredoxin  (cytosol)
   Genes: (WP_036509773.1 and WP_036509976.1) or (WP_036509773.1 and WP_036511867.1)

Tryptophan metabolism
1. Tryptophan transaminase (TRPTA), EC 2.6.1.27
   2-Oxoglutarate + L-Tryptophan <-> L-Glutamate + Indolepyruvate  (cytosol)
   Genes: WP_036506719.1 or WP_036510910.1 or WP_036512311.1

Aminosugar metabolism
1. UDP-N-acetyl-D-glucosamine 2-epimerase (Hydrolysis) (UAG2EMA), EC 5.1.3.7
   H2O + UDP-N-acetyl-D-glucosamine -> N-Acetyl-D-mannosamine + H+ + UDP  (cytosol)
   Genes: WP_036513275.1

UREA CYCLE
1. Urease (UREA), EC 3.5.1.5
   2 H+ + H2O + Urea -> CO2 + 2 Ammonium  (cytosol)
   Genes: WP_036510880.1 and WP_036510883.1 and WP_036510886.1

Transport, ABC system
1. Urea transport via ABC system (periplasm) (UREAabcpp)
   ATP [cytosol] + H2O [cytosol] + Urea [periplasm] -> ADP [cytosol] + H+ [cytosol] + Phosphate [cytosol] + Urea [cytosol]
   Genes: WP_036506742.1 and WP_036510846.1 and WP_036510852.1 and WP_036510854.1 and WP_089503623.1

Nucleotides and nucleic acids
1. Uricase (URIC), EC 1.7.3.3
   2 H2O + O2 + Urate -> Allantoin + CO2 + Hydrogen peroxide  (cytosol)